AGORA2 Acinetobacter johnsonii ANC 3681: Nucleotide interconversion
Organism: Acinetobacter johnsonii ANC 3681
59 reactions and 37 genes.

- AMP + ATP <=> 2 ADP in the cytosol. Adenylate Kinase (EC 2.7.4.3), encoded by 1217662.4.1539_17.peg.
- AMP + triphosphate(5-) <=> ADP + Diphosphate in the cytosol. adenylate kinase (Inorganic triphosphate) (EC 2.7.4.3), encoded by adk [WP_004980915.1] or F946_RS04140 [WP_035326386.1] or adk [F946_RS07825].
- AMP + GTP <=> ADP + GDP in the cytosol. Adentylate Kinase (GTP) (EC 2.7.4.10, 2.7.4.4), encoded by 1217662.4.1539_17.peg.
- ATP => 3,5-cyclic AMP(1-) + Diphosphate in the cytosol. Adenylate Cyclase (EC 4.6.1.1), encoded by (F946_RS16705 or F946_RS16710 or F946_RS16015) or (F946_RS16710 or F946_RS16015 or F946_RS16705).
- 3,5-cyclic AMP(1-) + Water => AMP + proton in the cytosol. 3, 5-Cyclic-Nucleotide Phosphodiesterase (EC 3.1.4.17, 3.1.4.53), encoded by cpdA [F946_RS02525].
- Adenosine + ATP => ADP + AMP + proton in the cytosol. Adenosine Kinase (EC 2.7.1.20, 2.7.1.74), encoded by coaE [F946_RS02910] or coaE [WP_004978749.1].
- ADPribose + Water => AMP + 2 proton + alpha-D-Ribose 5-phosphate in the cytosol. ADPribose Diphosphatase (EC 3.6.1.13), encoded by F946_RS02530.
- L-aspartate + GTP + IMP => N6-(1,2-Dicarboxyethyl)-AMP + GDP + 2 proton + hydrogenphosphate in the cytosol. Adenylosuccinate Synthase (EC 6.3.4.4), encoded by 1217662.4.2197.peg.
- P(1),P(4)-bis(5-adenosyl) tetraphosphate(4-) + Water => 2 ADP + 2 proton in the cytosol. Ap4A hydrolase (EC 3.6.1.41), encoded by F946_RS13440.
- Water + adenosine 3,5-bismonophosphate(4-) => AMP + hydrogenphosphate in the cytosol. 3, 5-Bisphosphate Nucleotidase (EC 3.1.3.7, 3.1.3.97), encoded by F946_RS10100.
- 3,5-Cyclic nucleotide + Water <=> Nucleoside 5-phosphate in the cytosol. 3,5-Cyclic-nucleotide 5-nucleotidohydrolase, encoded by cpdA [F946_RS02525].
- ATP + CMP <=> ADP + CDP in the cytosol. Cytidylate Kinase (CMP) (EC 2.7.4.14, 2.7.4.25), encoded by cmk [WP_004984817.1] or cmk [F946_RS16380].
- AMP + CTP <=> ADP + CDP in the cytosol. adenylate kinase (CTP), encoded by 1217662.4.1539_17.peg.
- ATP + CDP <=> ADP + CTP in the cytosol. Nucleoside-Diphosphate Kinase (ATP:CDP) (EC 2.7.4.6), encoded by ndk [F946_RS13775] or ndk [WP_004983508.1].
- CTP + Water + proton => Ammonium + UTP in the cytosol. dCTP deaminase (EC 3.5.4.13), encoded by dcd [F946_RS08475] or dcd [WP_004694514.1].
- ATP + Ammonium + UTP => ADP + CTP + 2 proton + hydrogenphosphate in the cytosol. CTP Synthase (NH3) (EC 6.3.4.2), encoded by F946_RS10015 or (argG [F946_RS07435] or argG [WP_004694013.1]).
- ATP + UDP <=> ADP + UTP in the cytosol. Nucleoside-Diphosphate Kinase (ATP:UDP) (EC 2.7.4.6), encoded by 1217662.4.2709_16.peg.
- AMP + UTP <=> ADP + UDP in the cytosol. Uridine triphosphate:AMP phosphotransferase (EC 2.7.4.10), encoded by 1217662.4.1539_17.peg.
- CDP + Reduced thioredoxin => dCDP + Water + Oxidized thioredoxin in the cytosol. Ribonucleoside-Diphosphate Reductase (CDP) (EC 1.17.4.1), encoded by F946_RS12805 or F946_RS12800.
- AMP + dCTP <=> ADP + dCDP in the cytosol. adenylate kinase (dCTP), encoded by 1217662.4.1539_17.peg.
- ATP + dCMP <=> ADP + dCDP in the cytosol. Cytidylate Kinase (dCMP) (EC 2.7.4.13, 2.7.4.14, 2.7.4.25), encoded by cmk [F946_RS16380] or cmk [WP_004984817.1].
- ATP + dCDP <=> ADP + dCTP in the cytosol. Nucleoside-Diphosphate Kinase (ATP:dCDP) (EC 2.7.4.6), encoded by ndk [F946_RS13775] or ndk [WP_004983508.1].
- dCTP + Water + proton => dUTP + Ammonium in the cytosol. dCTP deaminase (EC 3.5.4.13), encoded by dcd [F946_RS08475] or dcd [WP_004694514.1].
- AMP + dUTP <=> ADP + dUDP in the cytosol. adenylate kinase (dUTP), encoded by 1217662.4.1539_17.peg.
- ATP + dUDP <=> ADP + dUTP in the cytosol. Nucleoside-Diphosphate Kinase (ATP:dUDP) (EC 2.7.4.6), encoded by ndk [F946_RS13775] or ndk [WP_004983508.1].
- ATP + dUMP <=> ADP + dUDP in the cytosol. ATP:dUMP Phosphotransferase (EC 3.2.1.18), encoded by (gmk [WP_004978048.1] or gmk [F946_RS01005]) or tmk [WP_004980554.1].
- 2-deoxyadenosine + Water + proton => Deoxyinosine + Ammonium in the cytosol. Deoxyadenosine Deaminase (EC 3.5.4.4), encoded by F946_RS11255 [WP_004982350.1] or F946_RS11255.
- ATP + dGMP <=> ADP + dGDP in the cytosol. Deoxyguanylate Kinase (dGMP:ATP) (EC 2.7.4.12, 2.7.4.13, 2.7.4.8), encoded by (gmk [F946_RS01005] or gmk [WP_004978048.1]) or thiL [WP_004983915.1] or (gmk [F946_RS01005] or gmk [WP_004978048.1]).
- AMP + dGTP <=> ADP + dGDP in the cytosol. adenylate kinase (dGTP), encoded by 1217662.4.1539_17.peg.
- ATP + dGDP <=> ADP + dGTP in the cytosol. Nucleoside-Diphosphate Kinase (ATP:dGDP) (EC 2.7.4.6), encoded by ndk [F946_RS13775] or ndk [WP_004983508.1].
- Deoxyuridine + hydrogenphosphate <=> 2-Deoxy-D-ribose 1-phosphate + uracil in the cytosol. Deoxyuridine Phosphorylase (EC 2.4.2.1, 2.4.2.2, 2.4.2.3, 2.4.2.4), encoded by F946_RS14785.
- Water + IMP + Nicotinamide adenine dinucleotide => proton + Nicotinamide adenine dinucleotide - reduced + Xanthosine 5-phosphate in the cytosol. IMP Dehydrogenase (EC 1.1.1.205), encoded by 1217662.4.116_19.peg or 1217662.4.2886_19.peg.
- ATP + L-glutamine + Water + Xanthosine 5-phosphate => AMP + L-glutamate + GMP + 2 proton + Diphosphate in the cytosol. GMP Synthase (EC 6.3.5.2), encoded by 1217662.4.3114_17.peg or 1217662.4.321_17.peg.
- ATP + GMP <=> ADP + GDP in the cytosol. Guanylate Kinase (GMP:ATP) (EC 2.7.4.8), encoded by (gmk [F946_RS01005] or gmk [WP_004978048.1]) or (gmk [WP_004978048.1] or gmk [F946_RS01005]).
- dATP + GMP <=> dADP + GDP in the cytosol. guanylate kinase (GMPdATP) (EC 2.7.4.8), encoded by gmk [WP_004978048.1] or gmk [F946_RS01005].
- AMP + dATP <=> ADP + dADP in the cytosol. adenylate kinase (dATP), encoded by 1217662.4.1539_17.peg.
- ATP + dADP <=> ADP + dATP in the cytosol. Nucleoside-Diphosphate Kinase (ATP:dADP) (EC 2.7.4.6), encoded by ndk [F946_RS13775] or ndk [WP_004983508.1].
- ATP + dAMP(2-) <=> ADP + dADP in the cytosol. ATP:AMP Phosphotransferase Ec:2.7.4.11, encoded by adk [WP_004980915.1] or F946_RS04140 [WP_035326386.1] or adk [F946_RS07825].
- Water + Inosine => Hypoxanthine + D-ribose in the cytosol. Inosine hydrolase (EC 3.2.2.8), encoded by mutM [WP_004983112.1].
- ATP + GDP <=> ADP + GTP in the cytosol. Nucleoside-Diphosphate Kinase (ATP:GDP) (EC 2.7.4.6), encoded by ndk [F946_RS13775] or ndk [WP_004983508.1].
- ATP + dIDP <=> ADP + dITP(4-) in the cytosol. Nucleoside-Diphosphate Kinase (ATP:DIDP) (EC 2.7.4.6), encoded by ndk [WP_004983508.1].
- ATP + Nucleoside phosphate <=> ADP + Nucleoside diphosphate in the cytosol. ATP:nucleoside-phosphate phosphotransferase, encoded by gmk [WP_004978048.1] or gmk [F946_RS01005].
- 3,5-cyclic GMP(1-) + Water => GMP + proton in the cytosol. 3, 5-Cyclic-Nucleotide Phosphodiesterase (EC 3.1.4.17, 3.1.4.35), encoded by cpdA [F946_RS02525].
- Water + Guanosine 3,5-bis(diphosphate) => GDP + Diphosphate in the cytosol. guanosine-3,5-bis(diphosphate) 3-diphosphatase (EC 3.1.7.2), encoded by F946_RS01015 or F946_RS10225.
- Adenosine + hydrogenphosphate <=> Adenine + alpha-D-Ribose 1-phosphate in the cytosol. Purine-Nucleoside Phosphorylase (Adenosine) (EC 2.4.2.1), encoded by F946_RS14785.
- hydrogenphosphate + xanthosine <=> alpha-D-Ribose 1-phosphate + Xanthine in the cytosol. Purine-Nucleoside Phosphorylase (Xanthosine) (EC 2.4.2.-, 2.4.2.1), encoded by F946_RS14785.
- ADP + Reduced thioredoxin => dADP + Water + Oxidized thioredoxin in the cytosol. Ribonucleoside-Diphosphate Reductase (ADP) (EC 1.17.4.1), encoded by F946_RS12805 or F946_RS12800.
- GDP + Reduced thioredoxin => dGDP + Water + Oxidized thioredoxin in the cytosol. Ribonucleoside-Diphosphate Reductase (GDP) (EC 1.17.4.1), encoded by F946_RS12805 or F946_RS12800.
- Reduced thioredoxin + UDP => dUDP + Water + Oxidized thioredoxin in the cytosol. Ribonucleoside-Diphosphate Reductase (UDP) (EC 1.17.4.1), encoded by F946_RS12805 or F946_RS12800.
- ATP + proton + sulfate => 5-adenylyl sulfate(2-) + Diphosphate in the cytosol. Sulfate Adenylyltransferase (EC 2.7.7.4), encoded by 1217662.4.1576_9.peg or 1217662.4.1577_10.peg.
- 5-adenylyl sulfate(2-) + ATP => ADP + proton + Phosphoadenosine phosphosulfate in the cytosol. Adenylyl-Sulfate Kinase (EC 2.7.1.25), encoded by 1217662.4.1576_9.peg.
- dUMP + 5,10-Methylenetetrahydrofolate => 7,8-Dihydrofolate + dTMP in the cytosol. Thymidylate Synthase (EC 2.1.1.45), encoded by 1217662.4.719_20.peg.
- ATP + dTMP => ADP + dTDP in the cytosol. DTMP Kinase (EC 2.7.4.12, 2.7.4.13, 2.7.4.9), encoded by (F946_RS15085 or tmk [F946_RS06920]) or thiL [WP_004983915.1] or tmk [WP_004980554.1].
- AMP + dTTP <=> ADP + dTDP in the cytosol. adenylate kinase (dTTP), encoded by 1217662.4.1539_17.peg.
- ATP + dTDP <=> ADP + dTTP in the cytosol. Nucleoside-Diphosphate Kinase (ATP:dTDP) (EC 2.7.4.6), encoded by ndk [F946_RS13775] or ndk [WP_004983508.1].
- ATP + UMP <=> ADP + UDP in the cytosol. UMP Kinase (EC 2.7.4.14, 2.7.4.22, 2.7.4.4), encoded by (F946_RS04140 [WP_035326386.1] or adk [F946_RS07825] or adk [WP_004980915.1]) or (gmk [F946_RS01005] or gmk [WP_004978048.1]).
- Guanosine + Water + proton <=> Ammonium + xanthosine in the cytosol. Guanosine Aminohydrolase (EC 3.5.4.15), encoded by hisIE [F946_RS03020].
- Cytidine + ITP(3-) => CMP + proton + IDP(3-) in the cytosol. ITPcytidine 5-phosphotransferase (EC 2.7.4.14), encoded by cmk [F946_RS16380] or cmk [WP_004984817.1].
- ATP + IDP(3-) <=> ADP + ITP(3-) in the cytosol. Nucleoside-Diphosphate Kinase (ATP:IDP) (EC 2.7.4.6), encoded by ndk [F946_RS13775] or ndk [WP_004983508.1].

Genes: 1217662.4.1539_17.peg, adk, F946_RS04140, F946_RS16705, F946_RS16710, F946_RS16015, coaE, F946_RS02530, 1217662.4.1576_9.peg, 1217662.4.2197.peg, F946_RS13440, F946_RS10100, cpdA, F946_RS10015, argG, cmk, F946_RS11255, dcd, gmk, thiL, F946_RS15085, tmk, F946_RS14785, 1217662.4.3114_17.peg, 1217662.4.321_17.peg, 1217662.4.116_19.peg, 1217662.4.2886_19.peg, mutM, ndk, 1217662.4.2709_16.peg, F946_RS01015, F946_RS10225, F946_RS12805, F946_RS12800, 1217662.4.1577_10.peg, 1217662.4.719_20.peg, hisIE